MapMan bin: Solute transport > channels > MCU calcium uniporter complex > regulator component MICU
Species: Cucumis sativus L.
Database: MapMan bin assignment (PLAZA 5.0)
Identifier: 24.3.15.2
Parent bin: Solute transport > channels > MCU calcium uniporter complex

Genes assigned to this bin (2):
- CsaV3_2G003630
- CsaV3_4G036940
